Organism: Franzmannia pantelleriensis. Proteins placed by automatic annotation (unreviewed entries).

Sub-pathway: IMP from 5-formamido-1-(5-phospho-D-ribosyl)imidazole-4-carboxamide
Step 1 of 1: IMP cyclohydrolase (EC 3.5.4.10); phosphoribosylaminoimidazolecarboxamide formyltransferase (EC 2.1.2.3). Genes: purH (SAMN05192555_11835, A0A1G9VKV0)
  IMP + H2O = 5-formamido-1-(5-phospho-D-ribosyl)imidazole-4-carboxamide [RHEA:18445]
  (6R)-10-formyltetrahydrofolate + 5-amino-1-(5-phospho-beta-D-ribosyl)imidazole-4-carboxamide = 5-formamido-1-(5-phospho-D-ribosyl)imidazole-4-carboxamide + (6S)-5,6,7,8-tetrahydrofolate [RHEA:22192]

Sub-pathway: N(1)-(5-phospho-D-ribosyl)glycinamide from 5-phospho-alpha-D-ribose 1-diphosphate
Step 1 of 2: amidophosphoribosyltransferase (EC 2.4.2.14). Genes: purF (SAMN05192555_11867, A0A1G9VPR9)
  5-phospho-beta-D-ribosylamine + L-glutamate + diphosphate = 5-phospho-alpha-D-ribose 1-diphosphate + L-glutamine + H2O [RHEA:14905]
Step 2 of 2: phosphoribosylamine--glycine ligase (EC 6.3.4.13). Genes: purD (SAMN05192555_108204, A0A1G9PSN7)
  5-phospho-beta-D-ribosylamine + glycine + ATP = N(1)-(5-phospho-beta-D-ribosyl)glycinamide + ADP + phosphate + H(+) [RHEA:17453]

Sub-pathway: N(2)-formyl-N(1)-(5-phospho-D-ribosyl)glycinamide from N(1)-(5-phospho-D-ribosyl)glycinamide (10-formyl THF route)
Step 1 of 1: phosphoribosylglycinamide formyltransferase 1 (EC 2.1.2.2). Genes: purN (SAMN05192555_106130, A0A1G9M7G0)
  N(1)-(5-phospho-beta-D-ribosyl)glycinamide + (6R)-10-formyltetrahydrofolate = N(2)-formyl-N(1)-(5-phospho-beta-D-ribosyl)glycinamide + (6S)-5,6,7,8-tetrahydrofolate + H(+) [RHEA:15053]

Sub-pathway: 5-amino-1-(5-phospho-D-ribosyl)imidazole from N(2)-formyl-N(1)-(5-phospho-D-ribosyl)glycinamide
Step 1 of 2: phosphoribosylformylglycinamidine synthase (EC 6.3.5.3). Genes: purL (SAMN05192555_10888, A0A1G9PFD9)
  N(2)-formyl-N(1)-(5-phospho-beta-D-ribosyl)glycinamide + L-glutamine + ATP + H2O = 2-formamido-N(1)-(5-O-phospho-beta-D-ribosyl)acetamidine + L-glutamate + ADP + phosphate + H(+) [RHEA:17129]
Step 2 of 2: phosphoribosylformylglycinamidine cyclo-ligase (EC 6.3.3.1). Genes: purM (SAMN05192555_106131, A0A1G9M723)
  2-formamido-N(1)-(5-O-phospho-beta-D-ribosyl)acetamidine + ATP = 5-amino-1-(5-phospho-beta-D-ribosyl)imidazole + ADP + phosphate + H(+) [RHEA:23032]

Sub-pathway: 5-amino-1-(5-phospho-D-ribosyl)imidazole-4-carboxylate from 5-amino-1-(5-phospho-D-ribosyl)imidazole (N5-CAIR route)
Step 1 of 2: 5-(carboxyamino)imidazole ribonucleotide synthase (EC 6.3.4.18). Genes: purK (SAMN05192555_103193, A0A1G9IIX3)
  5-amino-1-(5-phospho-beta-D-ribosyl)imidazole + hydrogencarbonate + ATP = 5-carboxyamino-1-(5-phospho-D-ribosyl)imidazole + ADP + phosphate + 2 H(+) [RHEA:19317]
Step 2 of 2: 5-(carboxyamino)imidazole ribonucleotide mutase (EC 5.4.99.18). Genes: purE (SAMN05192555_103192, A0A1G9IJU4)
  5-carboxyamino-1-(5-phospho-D-ribosyl)imidazole + H(+) = 5-amino-1-(5-phospho-D-ribosyl)imidazole-4-carboxylate [RHEA:13193]

Sub-pathway: 5-amino-1-(5-phospho-D-ribosyl)imidazole-4-carboxamide from 5-amino-1-(5-phospho-D-ribosyl)imidazole-4-carboxylate
Step 1 of 2: phosphoribosylaminoimidazolesuccinocarboxamide synthase (EC 6.3.2.6). Genes: purC (SAMN05192555_108105, A0A1G9PH72)
  5-amino-1-(5-phospho-D-ribosyl)imidazole-4-carboxylate + L-aspartate + ATP = (2S)-2-[5-amino-1-(5-phospho-beta-D-ribosyl)imidazole-4-carboxamido]succinate + ADP + phosphate + 2 H(+) [RHEA:22628]
Step 2 of 2: adenylosuccinate lyase (EC 4.3.2.2). Genes: SAMN05192555_104134 (A0A1G9JSY3)
  (2S)-2-[5-amino-1-(5-phospho-beta-D-ribosyl)imidazole-4-carboxamido]succinate = 5-amino-1-(5-phospho-beta-D-ribosyl)imidazole-4-carboxamide + fumarate [RHEA:23920]
  N(6)-(1,2-dicarboxyethyl)-AMP = fumarate + AMP [RHEA:16853]

Sub-pathway: formate from 10-formyl-5,6,7,8-tetrahydrofolate
Step 1 of 1: formyltetrahydrofolate deformylase (EC 3.5.1.10). Genes: purU (SAMN05192555_106160, A0A1G9M9S4), purU (SAMN05192555_110141, A0A1G9RCG3)
  (6R)-10-formyltetrahydrofolate + H2O = (6S)-5,6,7,8-tetrahydrofolate + formate + H(+) [RHEA:19833]

Pathway: IMP biosynthesis via de novo pathway (purine metabolism) in Franzmannia pantelleriensis.
